Pathway: SNARE interactions in vesicular transport - Pyricularia pennisetigena
KEGG pathway ppei04130
Organism: Pyricularia pennisetigena (Eukaryotes > Fungi > Ascomycetes > Sordariomycetes)
Projected from a reference pathway through KEGG orthologs, so not all of it need apply to this organism.
Class: Genetic Information Processing > Folding, sorting and degradation

Interactions and regulation (reference wiring, genes placed by orthology)
  PpBr36_09743 [VAMP4] activates PpBr36_04570 [STX1B_2_3]/PpBr36_08162 [STX1B_2_3].
  PpBr36_09743 [VAMP4] activates the complex of PpBr36_07357 [STX16] + PpBr36_08016 [VTI1].
  PpBr36_02952 [YKT6] activates the complex of PpBr36_08016 [VTI1] + PpBr36_07893 [VAM7].
  PpBr36_01826 [BET1]/PpBr36_03323 [BET1] activates the complex of PpBr36_04529 [SEC22] + PpBr36_04119 [GOSR2] + PpBr36_09318 [STX5].
  PpBr36_04529 [SEC22] activates PpBr36_01119 [SEC20].

Genes
  PpBr36_04570: hypothetical protein [K08486]
  PpBr36_08162: hypothetical protein [K08486]
  PpBr36_07357: hypothetical protein [K08489]
  PpBr36_09318: uncharacterized protein [K08490]
  PpBr36_08016: hypothetical protein [K08493]
  PpBr36_00239: hypothetical protein [K08495]
  PpBr36_04119: hypothetical protein [K08496]
  PpBr36_01119: hypothetical protein [K08497]
  PpBr36_07893: hypothetical protein [K08502]
  PpBr36_01826: hypothetical protein [K08504]
  PpBr36_03323: hypothetical protein [K08504]
  PpBr36_09743: uncharacterized protein [K08513]
  PpBr36_01195: hypothetical protein [K08515]
  PpBr36_02952: hypothetical protein [K08516]
  PpBr36_04529: hypothetical protein [K08517]
